MapMan bin: External stimuli response > light > UV-A/blue light > phototropin-mediated photoperception
Species: Lonicera japonica
Database: MapMan bin assignment (PLAZA 5.0)
Identifier: 26.1.2.2
Parent bin: External stimuli response > light > UV-A/blue light
Child terms with annotated genes: External stimuli response > light > UV-A/blue light > phototropin-mediated photoperception > phototropin photoreceptor (2); External stimuli response > light > UV-A/blue light > phototropin-mediated photoperception > phototropin signalling factor (PKS) (1); External stimuli response > light > UV-A/blue light > phototropin-mediated photoperception > phototropin signalling factor (RPT2) (1)

External stimuli response > light > UV-A/blue light > phototropin-mediated photoperception > phototropin photoreceptor (2):
- Lj1A179T62
- Lj7C488G3

External stimuli response > light > UV-A/blue light > phototropin-mediated photoperception > phototropin signalling factor (PKS) (1):
Lj2A414T29

External stimuli response > light > UV-A/blue light > phototropin-mediated photoperception > phototropin signalling factor (RPT2) (1):
- Lj1A112T58
